Organism: Solanum tuberosum
Source: PlantRegMap
Method: promoter scan with the factor's binding motif, no further support

Genes with the motif in their promoter (493):
PGSC0003DMG400039407, PGSC0003DMG400021211, PGSC0003DMG400011173, PGSC0003DMG400004739, PGSC0003DMG400030688, PGSC0003DMG400018564, PGSC0003DMG400017571, PGSC0003DMG402010988, PGSC0003DMG401003297, PGSC0003DMG400021342, PGSC0003DMG400017649, PGSC0003DMG401004125, PGSC0003DMG400021113, PGSC0003DMG400034904, PGSC0003DMG400045342, PGSC0003DMG400001106, PGSC0003DMG400045572, PGSC0003DMG400007183, PGSC0003DMG400036126, PGSC0003DMG402021713, PGSC0003DMG400004177, PGSC0003DMG400019598, PGSC0003DMG400002202, PGSC0003DMG400037321, PGSC0003DMG400018549,
PGSC0003DMG400029627, PGSC0003DMG400009313, PGSC0003DMG400004356, PGSC0003DMG400029424, PGSC0003DMG401016545, PGSC0003DMG400010176, PGSC0003DMG400039118, PGSC0003DMG400000576, PGSC0003DMG400005320, PGSC0003DMG400037000, PGSC0003DMG400035901, PGSC0003DMG400024209, PGSC0003DMG400044032, PGSC0003DMG400019835, PGSC0003DMG400011392, PGSC0003DMG400038057, PGSC0003DMG400038766, PGSC0003DMG400046016, PGSC0003DMG400026951, PGSC0003DMG400037999, PGSC0003DMG400028251, PGSC0003DMG400035407, PGSC0003DMG400020130, PGSC0003DMG400045071, PGSC0003DMG400020760,
PGSC0003DMG400020203, PGSC0003DMG400022494, PGSC0003DMG400007571, PGSC0003DMG400011417, PGSC0003DMG401019239, PGSC0003DMG400006312, PGSC0003DMG402020138, PGSC0003DMG400017452, PGSC0003DMG400021602, PGSC0003DMG400030548, PGSC0003DMG402007209, PGSC0003DMG400031757, PGSC0003DMG400024282, PGSC0003DMG400019177, PGSC0003DMG402003505, PGSC0003DMG400014736, PGSC0003DMG400012537, PGSC0003DMG400004749, PGSC0003DMG400039921, PGSC0003DMG400014273, PGSC0003DMG400011664, PGSC0003DMG400041542, PGSC0003DMG400028425, PGSC0003DMG400028741, PGSC0003DMG400029445,
PGSC0003DMG400011834, PGSC0003DMG400004615, PGSC0003DMG400041039, PGSC0003DMG401026447, PGSC0003DMG400043073, PGSC0003DMG400014763, PGSC0003DMG400013148, PGSC0003DMG400030919, PGSC0003DMG402016617, PGSC0003DMG400034418, PGSC0003DMG400035278, PGSC0003DMG400041232, PGSC0003DMG402006074, PGSC0003DMG400033123, PGSC0003DMG400027773, PGSC0003DMG400002015, PGSC0003DMG400044282, PGSC0003DMG400036514, PGSC0003DMG400004771, PGSC0003DMG400020875, PGSC0003DMG400042214, PGSC0003DMG400032204, PGSC0003DMG400024493, PGSC0003DMG400030103, PGSC0003DMG400026363,
PGSC0003DMG400026396, PGSC0003DMG400012345, PGSC0003DMG400045196, PGSC0003DMG400046605, PGSC0003DMG400005261, PGSC0003DMG400038508, PGSC0003DMG400011180, PGSC0003DMG400020449, PGSC0003DMG400007305, PGSC0003DMG400001596, PGSC0003DMG400027278, PGSC0003DMG400000783, PGSC0003DMG402008010, PGSC0003DMG400040950, PGSC0003DMG400016040, PGSC0003DMG400018746, PGSC0003DMG400043848, PGSC0003DMG400015286, PGSC0003DMG400016248, PGSC0003DMG402027557, PGSC0003DMG400046351, PGSC0003DMG400038985, PGSC0003DMG400004638, PGSC0003DMG400043217, PGSC0003DMG402001159,
PGSC0003DMG400009998, PGSC0003DMG400029293, PGSC0003DMG400032120, PGSC0003DMG400003544, PGSC0003DMG400024631, PGSC0003DMG400009412, PGSC0003DMG400000752, PGSC0003DMG400020233, PGSC0003DMG400021755, PGSC0003DMG400035907, PGSC0003DMG400018703, PGSC0003DMG400024046, PGSC0003DMG400003437, PGSC0003DMG400040113, PGSC0003DMG400003381, PGSC0003DMG400012706, PGSC0003DMG400031861, PGSC0003DMG400035963, PGSC0003DMG400004731, PGSC0003DMG400004965, PGSC0003DMG400036703, PGSC0003DMG400040726, PGSC0003DMG400009131, PGSC0003DMG400037554, PGSC0003DMG400008668,
PGSC0003DMG400004880, PGSC0003DMG400015665, PGSC0003DMG400019776, PGSC0003DMG400035641, PGSC0003DMG400036855, PGSC0003DMG400046401, PGSC0003DMG400030721, PGSC0003DMG400007283, PGSC0003DMG402016545, PGSC0003DMG400022651, PGSC0003DMG400026716, PGSC0003DMG400021623, PGSC0003DMG400016747, PGSC0003DMG400034829, PGSC0003DMG400029696, PGSC0003DMG403003505, PGSC0003DMG400043539, PGSC0003DMG400008606, PGSC0003DMG400041395, PGSC0003DMG400003593, PGSC0003DMG400001380, PGSC0003DMG400023159, PGSC0003DMG400041238, PGSC0003DMG400028672, PGSC0003DMG400011482,
PGSC0003DMG400036475, PGSC0003DMG400014458, PGSC0003DMG400010309, PGSC0003DMG400044897, PGSC0003DMG400039804, PGSC0003DMG400035026, PGSC0003DMG400011588, PGSC0003DMG400040344, PGSC0003DMG400034745, PGSC0003DMG400039037, PGSC0003DMG401028957, PGSC0003DMG400028380, PGSC0003DMG400000869, PGSC0003DMG400002587, PGSC0003DMG400027861, PGSC0003DMG400009914, PGSC0003DMG400023837, PGSC0003DMG400005036, PGSC0003DMG400025793, PGSC0003DMG400000983, PGSC0003DMG400027345, PGSC0003DMG400006946, PGSC0003DMG400000863, PGSC0003DMG402029312, PGSC0003DMG400029697,
PGSC0003DMG400027139, PGSC0003DMG400016589, PGSC0003DMG400019229, PGSC0003DMG400001300, PGSC0003DMG401012350, PGSC0003DMG400043996, PGSC0003DMG400045964, PGSC0003DMG400034461, PGSC0003DMG400034454, PGSC0003DMG400016712, PGSC0003DMG400028187, PGSC0003DMG400005849, PGSC0003DMG400040370, PGSC0003DMG400041468, PGSC0003DMG400017335, PGSC0003DMG400006594, PGSC0003DMG400027956, PGSC0003DMG400002375, PGSC0003DMG400021817, PGSC0003DMG400008532, PGSC0003DMG402021564, PGSC0003DMG400006499, PGSC0003DMG400043596, PGSC0003DMG400038657, PGSC0003DMG400019492,
PGSC0003DMG400002566, PGSC0003DMG400038966, PGSC0003DMG400031137, PGSC0003DMG400020072, PGSC0003DMG400023922, PGSC0003DMG400016461, PGSC0003DMG400041718, PGSC0003DMG400046623, PGSC0003DMG400017992, PGSC0003DMG400003082, PGSC0003DMG400022964, PGSC0003DMG400023687, PGSC0003DMG400021241, PGSC0003DMG400009672, PGSC0003DMG400023822, PGSC0003DMG400040013, PGSC0003DMG400025290, PGSC0003DMG400040050, PGSC0003DMG400008848, PGSC0003DMG400040770, PGSC0003DMG401004300, PGSC0003DMG400034782, PGSC0003DMG400017129, PGSC0003DMG400024018, PGSC0003DMG400023221,
PGSC0003DMG400045743, PGSC0003DMG400009434, PGSC0003DMG400036252, PGSC0003DMG400000277, PGSC0003DMG400017550, PGSC0003DMG400028451, PGSC0003DMG400014906, PGSC0003DMG400038505, PGSC0003DMG400012740, PGSC0003DMG400023724, PGSC0003DMG400008623, PGSC0003DMG400039637, PGSC0003DMG400000562, PGSC0003DMG400018215, PGSC0003DMG402018646, PGSC0003DMG400037968, PGSC0003DMG400002309, PGSC0003DMG400042577, PGSC0003DMG401003505, PGSC0003DMG400032103, PGSC0003DMG400007814, PGSC0003DMG400013583, PGSC0003DMG402007838, PGSC0003DMG400023707, PGSC0003DMG400027174,
PGSC0003DMG400001176, PGSC0003DMG400028583, PGSC0003DMG400007284, PGSC0003DMG400035532, PEST2, PGSC0003DMG400007764, PGSC0003DMG400023065, PGSC0003DMG400021798, PGSC0003DMG400008826, PGSC0003DMG400026750, PGSC0003DMG400028912, PGSC0003DMG400019446, PGSC0003DMG400019637, PGSC0003DMG400046245, PGSC0003DMG400027693, PGSC0003DMG400046641, PGSC0003DMG400041057, PGSC0003DMG400031776, PGSC0003DMG400021376, PGSC0003DMG400024184, PGSC0003DMG400020525, PGSC0003DMG400026148, PGSC0003DMG400020095, PGSC0003DMG400020239, PGSC0003DMG400047172,
PGSC0003DMG400010366, PGSC0003DMG402031202, PGSC0003DMG400005937, PGSC0003DMG400041836, PGSC0003DMG400007540, PGSC0003DMG400002227, PGSC0003DMG400037548, PGSC0003DMG400041078, PGSC0003DMG400016891, PGSC0003DMG400009993, PGSC0003DMG400030706, PGSC0003DMG400039556, PGSC0003DMG400036468, PGSC0003DMG400039281, PGSC0003DMG400000766, PGSC0003DMG401007209, PGSC0003DMG400023633, PGSC0003DMG400030947, PGSC0003DMG401004033, PGSC0003DMG400010767, PGSC0003DMG402033888, PGSC0003DMG400022903, PGSC0003DMG400000871, PGSC0003DMG400006083, PGSC0003DMG400010357,
PGSC0003DMG400000149, PGSC0003DMG400034898, PGSC0003DMG400039886, PGSC0003DMG400025745, PGSC0003DMG400006928, PGSC0003DMG400014739, PGSC0003DMG400027702, PGSC0003DMG400023279, PGSC0003DMG400018848, PGSC0003DMG400001605, PGSC0003DMG400014600, PGSC0003DMG400007523, PGSC0003DMG400045851, PGSC0003DMG400046137, PGSC0003DMG400001971, PGSC0003DMG400029463, PGSC0003DMG400043071, PGSC0003DMG400010765, PGSC0003DMG400045902, PGSC0003DMG400002821, PGSC0003DMG400017111, PGSC0003DMG400029546, PGSC0003DMG400005015, PGSC0003DMG400021867, PGSC0003DMG400024025,
PGSC0003DMG400036113, PGSC0003DMG400011283, PGSC0003DMG400039916, PGSC0003DMG400021645, PGSC0003DMG400029960, PGSC0003DMG400040993, PGSC0003DMG400007153, PGSC0003DMG400038374, PGSC0003DMG400046400, PGSC0003DMG400035230, PGSC0003DMG400002926, PGSC0003DMG401026412, PGSC0003DMG400042867, PGSC0003DMG400011659, PGSC0003DMG400042403, PGSC0003DMG400004133, PGSC0003DMG400001311, PGSC0003DMG400029280, PGSC0003DMG400009957, PGSC0003DMG400035263, PGSC0003DMG400002575, PGSC0003DMG400024201, PGSC0003DMG400010250, PGSC0003DMG400044086, PGSC0003DMG400039990,
PGSC0003DMG400025257, PGSC0003DMG400004435, PGSC0003DMG400029500, PGSC0003DMG400045569, PGSC0003DMG400018453, PGSC0003DMG400013891, PGSC0003DMG400018467, PGSC0003DMG400041097, PGSC0003DMG400042419, PGSC0003DMG400037956, PGSC0003DMG400003535, PGSC0003DMG400030495, PGSC0003DMG400013701, PGSC0003DMG400027026, PGSC0003DMG400041833, PGSC0003DMG400029749, PGSC0003DMG400038824, PGSC0003DMG402028319, PGSC0003DMG400023758, PGSC0003DMG400024825, PGSC0003DMG400029164, PGSC0003DMG400026137, PGSC0003DMG400026644, PGSC0003DMG400006443, PGSC0003DMG400025000,
PGSC0003DMG400023459, PGSC0003DMG400014201, PGSC0003DMG400002241, PGSC0003DMG400001425, PGSC0003DMG403025662, PGSC0003DMG400036862, PGSC0003DMG400040064, PGSC0003DMG400007054, PGSC0003DMG400021367, PGSC0003DMG400000392, PGSC0003DMG401028487, PGSC0003DMG400040684, PGSC0003DMG400018534, PGSC0003DMG400044232, PGSC0003DMG400016743, PGSC0003DMG400043559, PGSC0003DMG400000072, PGSC0003DMG400046246, PGSC0003DMG400030554, PGSC0003DMG400001585, PGSC0003DMG400031115, PGSC0003DMG400021428, PGSC0003DMG400003129, PGSC0003DMG400032129, PGSC0003DMG400007147,
PGSC0003DMG400036158, PGSC0003DMG400018003, PGSC0003DMG400017418, PGSC0003DMG400009421, PGSC0003DMG400008650, PGSC0003DMG400040669, PGSC0003DMG400000480, PGSC0003DMG400042067, PGSC0003DMG400038747, PGSC0003DMG400044049, PGSC0003DMG400027030, PGSC0003DMG400021271, PGSC0003DMG400031119, PGSC0003DMG400024008, PGSC0003DMG400017895, PGSC0003DMG400023916, PGSC0003DMG400041492, PGSC0003DMG400038586, PGSC0003DMG400019199, PGSC0003DMG400018333, PGSC0003DMG400018066, PGSC0003DMG400046135, PGSC0003DMG402034311, PGSC0003DMG400034866, PGSC0003DMG400036526,
PGSC0003DMG401000346, PGSC0003DMG401026994, PGSC0003DMG400033658, PGSC0003DMG400031469, PGSC0003DMG400001073, PGSC0003DMG400012292, PGSC0003DMG400010766, PGSC0003DMG400035297, PGSC0003DMG400009859, PGSC0003DMG400010238, PGSC0003DMG401029949, PGSC0003DMG400004824, PGSC0003DMG400029270, PGSC0003DMG400037224, PGSC0003DMG400026507, PGSC0003DMG400011500, PGSC0003DMG400030347, PGSC0003DMG400025751, PGSC0003DMG400012689, PGSC0003DMG400004254, PGSC0003DMG400017589, PGSC0003DMG400045223, PGSC0003DMG400034670, PGSC0003DMG400000993, PGSC0003DMG400045039,
PGSC0003DMG400012722, PGSC0003DMG400040182, PGSC0003DMG400027749, PGSC0003DMG400022952, PGSC0003DMG401028252, PGSC0003DMG400026138, PGSC0003DMG400036058, PGSC0003DMG400024180, PGSC0003DMG400016123, PGSC0003DMG400021464, PGSC0003DMG401008010, PGSC0003DMG400010869, PGSC0003DMG400010552, PGSC0003DMG400042971, PGSC0003DMG400030443, PGSC0003DMG400041935, PGSC0003DMG400046482, PGSC0003DMG400007729

Regulon: PGSC0003DMG400020238 targets
